A KEGG organism pathway
Organism: Janthinobacterium lividum (Prokaryotes > Bacteria > Betaproteobacteria > Janthinobacterium)
Genes are placed on KEGG's reference pathway by orthology. The organism may not use every step.

## Reaction sequence 1
1) L-Methionine => S-Adenosyl-L-methionine. Orthophosphate + Diphosphate + S-Adenosyl-L-methionine <=> ATP + L-Methionine + H2O (R00177, EC 2.5.1.6). Catalysed by S-adenosylmethionine synthetase: G3257_02665.
2) S-Adenosyl-L-methionine => S-Adenosyl-L-homocysteine. S-Adenosyl-L-methionine + DNA cytosine <=> S-Adenosyl-L-homocysteine + 5-Methylcytosine in DNA (R04858, EC 2.1.1.37). Catalysed by DNA (cytosine-5)-methyltransferase 1: G3257_11385, G3257_24480.
3) S-Adenosyl-L-homocysteine => L-Homocysteine. S-Adenosyl-L-homocysteine + H2O <=> Adenosine + L-Homocysteine (R00192, EC 3.13.2.1). Catalysed by adenosylhomocysteinase: G3257_02670.
4) L-Serine + L-Homocysteine => L-Cystathionine. L-Serine + L-Homocysteine <=> L-Cystathionine + H2O (R01290, EC 4.2.1.22). Catalysed by cystathionine beta-synthase: G3257_19000.

## Reaction sequence 2
1) L-Serine <=> O-Acetyl-L-serine. L-Serine + Acetyl-CoA <=> O-Acetyl-L-serine + CoA (R00586, EC 2.3.1.30). Catalysed by serine O-acetyltransferase: G3257_04085, G3257_08305, cysE (G3257_11255), G3257_12065, cysE (G3257_19225), G3257_24930.
2) O-Acetyl-L-serine + Hydrogen sulfide => L-Cysteine. O-Acetyl-L-serine + Hydrogen sulfide <=> L-Cysteine + Acetate (R00897, EC 2.5.1.47). Catalysed by cysteine synthase: cysK (G3257_26790).

## Reaction sequence 3 (genes listed for only part of it)
1) L-Aspartate => 4-Phospho-L-aspartate. ATP + L-Aspartate <=> ADP + 4-Phospho-L-aspartate (R00480, EC 2.7.2.4). Catalysed by aspartate kinase: G3257_11365.
2) 4-Phospho-L-aspartate => L-Aspartate 4-semialdehyde. L-Aspartate 4-semialdehyde + Orthophosphate + NADP+ <=> 4-Phospho-L-aspartate + NADPH + H+ (R02291, EC 1.2.1.11). Catalysed by aspartate-semialdehyde dehydrogenase: asd (G3257_22650).
3) L-Aspartate 4-semialdehyde <=> L-Homoserine. L-Homoserine + NAD+ <=> L-Aspartate 4-semialdehyde + NADH + H+ (R01773, EC 1.1.1.3). Catalysed by homoserine dehydrogenase: G3257_22425. Alternatively: L-Homoserine + NADP+ <=> L-Aspartate 4-semialdehyde + NADPH + H+ (R01775, EC 1.1.1.3). Catalysed by homoserine dehydrogenase: G3257_22425.
4) L-Homoserine <=> O-Succinyl-L-homoserine. Succinyl-CoA + L-Homoserine <=> CoA + O-Succinyl-L-homoserine (R01777, EC 2.3.1.46). Catalysed by homoserine O-acetyltransferase/O-succinyltransferase: G3257_04760.
5) O-Succinyl-L-homoserine => L-Cystathionine. Reaction R03260. No gene is listed for this step.
6) From the product of step 3: L-Homoserine => O-Phospho-L-homoserine. Reaction R01771. No gene is listed for this step.
7) O-Phospho-L-homoserine => L-Cystathionine. Reaction R13363. No gene is listed for this step.
8) L-Cystathionine => L-Homocysteine. L-Cystathionine + H2O <=> L-Homocysteine + Ammonia + Pyruvate (R01286, EC 4.4.1.13). Catalysed by cysteine-S-conjugate beta-lyase: G3257_18540; cysteine-S-conjugate beta-lyase: G3257_19315.
9) L-Homocysteine => L-Methionine. 5-Methyltetrahydrofolate + L-Homocysteine <=> Tetrahydrofolate + L-Methionine (R00946, EC 2.1.1.13). Catalysed by 5-methyltetrahydrofolate--homocysteine methyltransferase: metH (G3257_04970). Alternatively: 5-Methyltetrahydropteroyltri-L-glutamate + L-Homocysteine <=> Tetrahydropteroyltri-L-glutamate + L-Methionine (R04405, EC 2.1.1.14). Catalysed by 5-methyltetrahydropteroyltriglutamate--homocysteine methyltransferase: G3257_01350, metE (G3257_02010), metE (G3257_18850).

## Further reactions
  S-Adenosyl-L-methionine => S-Adenosylmethioninamine. S-Adenosyl-L-methionine + H+ <=> S-Adenosylmethioninamine + CO2 (R00178, EC 4.1.1.50). Catalysed by S-adenosylmethionine decarboxylase: speD (G3257_01595).
  S-Adenosylmethioninamine => 5'-Methylthioadenosine. S-Adenosylmethioninamine + Putrescine <=> 5'-Methylthioadenosine + Spermidine (R01920, EC 2.5.1.16). Catalysed by spermidine synthase: G3257_01615, G3257_12375.
  5'-Methylthioadenosine => 5-Methylthio-D-ribose. 5'-Methylthioadenosine + H2O <=> Adenine + 5-Methylthio-D-ribose (R01401, EC 3.2.2.9). Catalysed by adenosylhomocysteine nucleosidase: G3257_01460.
  5'-Methylthioadenosine => S-Methyl-5-thio-D-ribose 1-phosphate. 5'-Methylthioadenosine + Orthophosphate <=> Adenine + S-Methyl-5-thio-D-ribose 1-phosphate (R01402, EC 2.4.2.28). Catalysed by purine-nucleoside/S-methyl-5'-thioadenosine phosphorylase / adenosine deaminase: pgeF (G3257_18570).
  4-Methylthio-2-oxobutanoic acid => L-Methionine. 4-Methylthio-2-oxobutanoic acid + L-Glutamate <=> L-Methionine + 2-Oxoglutarate (R07396, EC 2.6.1.57). Catalysed by aromatic-amino-acid transaminase: G3257_21805.
  S-Adenosyl-L-homocysteine => S-Ribosyl-L-homocysteine. S-Adenosyl-L-homocysteine + H2O <=> S-Ribosyl-L-homocysteine + Adenine (R00194, EC 3.2.2.9). Catalysed by adenosylhomocysteine nucleosidase: G3257_01460.
  L-Cystathionine <=> L-Cysteine. L-Cystathionine + H2O <=> L-Cysteine + Ammonia + 2-Oxobutanoate (R01001, EC 4.4.1.1). Catalysed by cystathionine gamma-lyase: G3257_19005.
  Methanethiol => L-Methionine. O-Acetyl-L-homoserine + Methanethiol <=> L-Methionine + Acetate (R00651, EC 2.5.1.49). Catalysed by O-acetylhomoserine (thiol)-lyase: G3257_11875, G3257_17950, G3257_22595.
  L-Homoserine => O-Acetyl-L-homoserine. Acetyl-CoA + L-Homoserine <=> CoA + O-Acetyl-L-homoserine (R01776, EC 2.3.1.31). Catalysed by homoserine O-acetyltransferase/O-succinyltransferase: G3257_04760.
  O-Acetyl-L-homoserine => L-Homocysteine. O-Acetyl-L-homoserine + Hydrogen sulfide <=> L-Homocysteine + Acetate (R01287, EC 2.5.1.49). Catalysed by O-acetylhomoserine (thiol)-lyase: G3257_11875, G3257_17950, G3257_22595.
  O-Acetyl-L-homoserine => L-Homocysteine. O-Acetyl-L-homoserine + Thiosulfate + Thioredoxin + H+ <=> L-Homocysteine + Sulfite + Thioredoxin disulfide + Acetate (R02026). Catalysed by O-acetylhomoserine (thiol)-lyase: G3257_11875, G3257_17950, G3257_22595.
  2-Oxobutanoate <=> (S)-2-Aminobutanoate. (S)-2-Aminobutanoate + 2-Oxoglutarate <=> 2-Oxobutanoate + L-Glutamate (R10991, EC 2.6.1.42). Catalysed by branched-chain amino acid aminotransferase: G3257_12665.
  (S)-2-Aminobutanoate => gamma-L-Glutamyl-L-2-aminobutyrate. ATP + L-Glutamate + (S)-2-Aminobutanoate <=> ADP + Orthophosphate + gamma-L-Glutamyl-L-2-aminobutyrate (R10993, EC 6.3.2.2). Catalysed by glutamate---cysteine ligase: G3257_01955, gshA (G3257_04735), G3257_19280.
  L-Cysteine <=> Pyruvate. L-Cysteine + H2O <=> Hydrogen sulfide + Pyruvate + Ammonia (R00782, EC 4.4.1.1, 4.4.1.13). Catalysed by cystathionine gamma-lyase: G3257_19005; cysteine-S-conjugate beta-lyase: G3257_18540; cysteine-S-conjugate beta-lyase: G3257_19315.
  3-Sulfino-L-alanine <=> L-Alanine + Sulfur dioxide (R00863, EC 4.1.1.12). Catalysed by aspartate 4-decarboxylase: G3257_11780.
  Mercaptopyruvate => Pyruvate. Mercaptopyruvate + Thioredoxin <=> Hydrogen sulfide + Pyruvate + Thioredoxin disulfide (R03105, EC 2.8.1.2). Catalysed by thiosulfate/3-mercaptopyruvate sulfurtransferase: G3257_05320.
  L-Cystine => Thiocysteine. L-Cystine + H2O <=> Pyruvate + Ammonia + Thiocysteine (R02408, EC 4.4.1.1, 4.4.1.13). Catalysed by cystathionine gamma-lyase: G3257_19005; cysteine-S-conjugate beta-lyase: G3257_18540; cysteine-S-conjugate beta-lyase: G3257_19315.
  L-Serine => Dehydroalanine. L-Serine <=> Dehydroalanine + H2O (R00590, EC 4.3.1.17). Catalysed by L-serine dehydratase: G3257_15185; L-serine/L-threonine ammonia-lyase: G3257_20125.
  O-Phospho-L-serine <=> 3-Phosphonooxypyruvate. O-Phospho-L-serine + 2-Oxoglutarate <=> 3-Phosphonooxypyruvate + L-Glutamate (R04173, EC 2.6.1.52). Catalysed by phosphoserine aminotransferase: serC (G3257_07805).
  3-Phosphonooxypyruvate <=> 3-Phospho-D-glycerate. 3-Phospho-D-glycerate + NAD+ <=> 3-Phosphonooxypyruvate + NADH + H+ (R01513, EC 1.1.1.95). Catalysed by D-3-phosphoglycerate dehydrogenase / 2-oxoglutarate reductase: G3257_00260.
  O-Phospho-L-serine => L-Cysteine. O-Phospho-L-serine + Hydrogen sulfide <=> L-Cysteine + Orthophosphate (R07274, EC 2.5.1.47). Catalysed by cysteine synthase: cysK.
  O-Acetyl-L-serine => S-Sulfo-L-cysteine. O-Acetyl-L-serine + Thiosulfate <=> S-Sulfo-L-cysteine + Acetate (R03132, EC 2.5.1.144). Catalysed by S-sulfo-L-cysteine synthase (O-acetyl-L-serine-dependent): cysM (G3257_07890).
  L-Methionine S-oxide => L-Methionine. L-Methionine + Thioredoxin disulfide + H2O <=> L-Methionine S-oxide + Thioredoxin (R02025, EC 1.8.4.14). Catalysed by L-methionine (R)-S-oxide reductase: G3257_22830.
  (2R)-3-Sulfolactate <=> 3-Sulfopyruvate. (2R)-3-Sulfolactate + NAD+ <=> 3-Sulfopyruvate + NADH + H+ (R07136, EC 1.1.1.37). Catalysed by malate dehydrogenase: G3257_22135.

The pathway described above: Cysteine and methionine metabolism - Janthinobacterium lividum
KEGG pathway jlv00270
Class: Metabolism > Amino acid metabolism

## Modules complete in this genome
  Cysteine biosynthesis, serine => cysteine (M00021)
  Methionine degradation (M00035)
  Cysteine biosynthesis, homocysteine + serine => cysteine (M00338)
